Cholinergic synapse - Gracilinanus agilis (agile gracile opossum)
KEGG pathway gas04725
Organism: Gracilinanus agilis (agile gracile opossum) (Eukaryotes > Animals > Mammals > Didelphimorphia)
Genes are placed on KEGG's reference pathway by orthology. The organism may not use every step.
Class: Organismal Systems > Nervous system

Interactions and regulation (reference wiring, genes placed by orthology)
  Calcium cation activates PRKCA group (PRKCA, PRKCB, 123254168 [PRKCG], 123255143 [PRKCG]).
  Acetylcholine activates CHRM2, CHRM4, CHRNA7, CHRM1/CHRM3/CHRM5, CHRM5, CHRM3, CHRM1 and CHRNA7 group (CHRNA7, CHRNA4, CHRNB2, CHRNA3, CHRNB4, CHRNA6).
  CHRM2 activates GNAI3 group (GNAI3, GNAI2, GNAI1, GNB1, GNB2, GNB4, GNB5, GNG3, GNG4, GNG5, GNG7, GNG8, GNG10, GNG11, GNG14, GNG12, GNG13, GNGT1, GNGT2, 123237302 [GNAO], 123254622 [GNB3]).
  GNAI3 group inhibits CACNA1A/CACNA1B.
  CHRM4 activates GNAI3 group.
  CHRM1 activates 123244152 [GNA11].
  123244152 [GNA11] activates PLCB1 group (PLCB1, PLCB2, PLCB4, PLCB3).
  PLCB1 group activates D-myo-Inositol 1,4,5-trisphosphate and Diacylglycerol.
  Diacylglycerol activates PRKCA group.
  D-myo-Inositol 1,4,5-trisphosphate activates ITPR1/ITPR2/ITPR3.
  CHRM3 activates 123244152 [GNA11].
  CHRM5 activates 123244152 [GNA11].
  GNAI3 group activates KCNJ3/KCNJ6 and PIK3CG/PIK3R5.
  GNAI3 group inhibits ADCY1 group (ADCY1, ADCY2, ADCY3, ADCY4, ADCY5, ADCY6, ADCY7, ADCY8, ADCY9).
  PIK3CG/PIK3R5 indirectly activates KRAS group (KRAS, NRAS, 123251828 [KRAS], 123232515 [NRAS]).
  KRAS group indirectly activates MAP2K1.
  MAP2K1 activates MAPK3/MAPK1 by phosphorylation.
  MAPK3/MAPK1 activates FOS.
  ADCY1 group activates 3',5'-Cyclic AMP.
  3',5'-Cyclic AMP activates PRKACA/PRKACB/123254019 [PKA].
  PRKACA/PRKACB/123254019 [PKA] activates Sodium cation/Calcium cation.
  PRKACA/PRKACB/123254019 [PKA] activates ADCY1 group.
  PRKACA/PRKACB/123254019 [PKA] indirectly activates MAPK3/MAPK1.
  Sodium cation/Calcium cation activates CAMK2G group (CAMK2G, CAMK2B, CAMK2A, CAMK4, 123252280 [CAMK2]) and FYN.
  FYN activates PIK3CD group (PIK3CD, PIK3CB, PIK3CA, PIK3R1, 123256513 [PIK3R1_2_3], 123256515 [PIK3R1_2_3]).
  PIK3CD group activates AKT1/AKT2/AKT3 by phosphorylation.
  AKT1/AKT2/AKT3 activates BCL2.
  CAMK2G group indirectly activates MAPK3/MAPK1.
  MAPK3/MAPK1 indirectly activates CREB1 group (CREB1, ATF4, CREB3, CREB3L3, CREB3L4, CREB3L2, CREB3L1).
  CHRNA7 group activates JAK2.
  JAK2 activates PIK3CD group.

Genes
  CHAT (123236373): choline O-acetyltransferase [K00623; EC 2.3.1.6]
  PIK3CD (123240288): phosphatidylinositol 4,5-bisphosphate 3-kinase catalytic subunit delta isoform [K00922; EC 2.7.1.153]
  PIK3CB (123242322): phosphatidylinositol 4,5-bisphosphate 3-kinase catalytic subunit beta isoform isoform X1 [K00922; EC 2.7.1.153]
  PIK3CA (123242831): phosphatidylinositol 4,5-bisphosphate 3-kinase catalytic subunit alpha isoform [K00922; EC 2.7.1.153]
  ACHE (123244805): acetylcholinesterase isoform X1 [K01049; EC 3.1.1.7]
  BCL2 (123238254): apoptosis regulator Bcl-2 [K02161]
  PIK3R1 (123236876): phosphatidylinositol 3-kinase regulatory subunit alpha isoform X1 [K02649]
  123256513: phosphoinositide-3-kinase regulatory subunit alpha/beta/delta [K02649]
  123256515: phosphoinositide-3-kinase regulatory subunit alpha/beta/delta [K02649]
  PRKCA (123245333): protein kinase C alpha type isoform X1 [K02677; EC 2.7.11.13]
  CHRM1 (123251763): muscarinic acetylcholine receptor M1 [K04129]
  CHRM2 (123249515): muscarinic acetylcholine receptor M2 [K04130]
  CHRM3 (123245484): muscarinic acetylcholine receptor M3 [K04131]
  CHRM4 (123251971): muscarinic acetylcholine receptor M4 [K04132]
  CHRM5 (123235987): muscarinic acetylcholine receptor M5 [K04133]
  CACNA1A (123256466): voltage-dependent P/Q-type calcium channel subunit alpha-1A [K04344]
  PRKACA (123232104): cAMP-dependent protein kinase catalytic subunit alpha [K04345; EC 2.7.11.11]
  PRKACB (123247653): cAMP-dependent protein kinase catalytic subunit beta isoform X1 [K04345; EC 2.7.11.11]
  123254019: cAMP-dependent protein kinase catalytic subunit alpha [K04345; EC 2.7.11.11]
  GNG14 (123232075): putative guanine nucleotide-binding protein G(I)/G(S)/G(O) subunit gamma-14 [K04347]
  GNG12 (123254868): guanine nucleotide-binding protein G(I)/G(S)/G(O) subunit gamma-12 [K04347]
  MAP2K1 (123238040): dual specificity mitogen-activated protein kinase kinase 1 [K04368; EC 2.7.12.2]
  MAPK3 (123230857): mitogen-activated protein kinase 3 [K04371; EC 2.7.11.24]
  MAPK1 (123245714): mitogen-activated protein kinase 1 isoform X1 [K04371; EC 2.7.11.24]
  ATF4 (123250763): cyclic AMP-dependent transcription factor ATF-4 [K04374]
  FOS (123237804): proto-oncogene c-Fos [K04379]
  JAK2 (123230523): tyrosine-protein kinase JAK2 [K04447; EC 2.7.10.2]
  AKT1 (123237620): RAC-alpha serine/threonine-protein kinase [K04456; EC 2.7.11.1]
  AKT2 (123242998): RAC-beta serine/threonine-protein kinase isoform X1 [K04456; EC 2.7.11.1]
  AKT3 (123247425): RAC-gamma serine/threonine-protein kinase [K04456; EC 2.7.11.1]
  CAMK2G (123232945): calcium/calmodulin-dependent protein kinase type II subunit gamma isoform X1 [K04515; EC 2.7.11.17]
  CAMK2B (123233534): calcium/calmodulin-dependent protein kinase type II subunit beta [K04515; EC 2.7.11.17]
  CAMK2A (123237530): calcium/calmodulin-dependent protein kinase type II subunit alpha isoform X1 [K04515; EC 2.7.11.17]
  123252280: calcium/calmodulin-dependent protein kinase type II subunit delta [K04515; EC 2.7.11.17]
  123237302: guanine nucleotide-binding protein G(o) subunit alpha isoform X1 [K04534]
  GNB1 (123240150): guanine nucleotide-binding protein G(I)/G(S)/G(T) subunit beta-1 [K04536]
  GNB2 (123244840): guanine nucleotide-binding protein G(I)/G(S)/G(T) subunit beta-2 [K04537]
  GNB4 (123242834): guanine nucleotide-binding protein subunit beta-4 [K04538]
  GNB5 (123237937): guanine nucleotide-binding protein subunit beta-5 [K04539]
  GNG3 (123251886): guanine nucleotide-binding protein G(I)/G(S)/G(O) subunit gamma-3 [K04540]
  GNG4 (123245546): guanine nucleotide-binding protein G(I)/G(S)/G(O) subunit gamma-4 [K04541]
  GNG5 (123244419): guanine nucleotide-binding protein G(I)/G(S)/G(O) subunit gamma-5 [K04542]
  GNG7 (123243826): guanine nucleotide-binding protein G(I)/G(S)/G(O) subunit gamma-7 [K04543]
  GNG8 (123242968): guanine nucleotide-binding protein G(I)/G(S)/G(O) subunit gamma-8 [K04544]
  GNG10 (123231222): guanine nucleotide-binding protein G(I)/G(S)/G(O) subunit gamma-10 [K04545]
  GNG11 (123230621): guanine nucleotide-binding protein G(I)/G(S)/G(O) subunit gamma-11 [K04546]
  GNG13 (123230928): guanine nucleotide-binding protein G(I)/G(S)/G(O) subunit gamma-13 [K04547]
  GNGT1 (123230622): guanine nucleotide-binding protein G(T) subunit gamma-T1 isoform X1 [K04548]
  GNGT2 (123245703): guanine nucleotide-binding protein G(I)/G(S)/G(O) subunit gamma-T2 [K04549]
  GNAI3 (123244023): guanine nucleotide-binding protein G(i) subunit alpha-3 [K04630]
  GNAI2 (123248059): guanine nucleotide-binding protein G(i) subunit alpha-2 [K04630]
  GNAI1 (123250482): guanine nucleotide-binding protein G(i) subunit alpha-1 [K04630]
  123244152: guanine nucleotide-binding protein subunit alpha-11 [K04635]
  CHRNA3 (123236496): neuronal acetylcholine receptor subunit alpha-3 [K04805]
  CHRNA4 (123233584): neuronal acetylcholine receptor subunit alpha-4 [K04806]
  CHRNA6 (123234845): neuronal acetylcholine receptor subunit alpha-6 [K04808]
  CHRNA7 (123236116): neuronal acetylcholine receptor subunit alpha-7 [K04809]
  CHRNB2 (123245367): neuronal acetylcholine receptor subunit beta-2 [K04813]
  CHRNB4 (123236497): neuronal acetylcholine receptor subunit beta-4 [K04815]
  CACNA1B (123233593): LOW QUALITY PROTEIN: voltage-dependent N-type calcium channel subunit alpha-1B [K04849]
  CACNA1C (123250056): voltage-dependent L-type calcium channel subunit alpha-1C [K04850]
  CACNA1D (123246606): voltage-dependent L-type calcium channel subunit alpha-1D [K04851]
  CACNA1S (123245622): voltage-dependent L-type calcium channel subunit alpha-1S [K04857]
  KCNQ2 (123233585): potassium voltage-gated channel subfamily KQT member 2 [K04927]
  KCNQ3 (123255548): potassium voltage-gated channel subfamily KQT member 3 [K04928]
  KCNQ4 (123241066): potassium voltage-gated channel subfamily KQT member 4 [K04929]
  KCNQ5 (123247240): potassium voltage-gated channel subfamily KQT member 5 isoform X1 [K04930]
  ITPR1 (123247136): inositol 1,4,5-trisphosphate receptor type 1 [K04958]
  ITPR2 (123250011): inositol 1,4,5-trisphosphate receptor type 2 [K04959]
  ITPR3 (123246373): inositol 1,4,5-trisphosphate receptor type 3 [K04960]
  KCNJ2 (123244003): inward rectifier potassium channel 2 [K04996]
  KCNJ3 (123242254): G protein-activated inward rectifier potassium channel 1 [K04997]
  KCNJ4 (123249513): inward rectifier potassium channel 4 [K04998]
  KCNJ6 (123239630): G protein-activated inward rectifier potassium channel 2 [K05000]
  KCNJ12 (123231161): ATP-sensitive inward rectifier potassium channel 12 [K05005]
  KCNJ14 (123255831): ATP-sensitive inward rectifier potassium channel 14 [K05007]
  FYN (123246567): tyrosine-protein kinase Fyn [K05703; EC 2.7.10.2]
  PLCB1 (123233371): 1-phosphatidylinositol 4,5-bisphosphate phosphodiesterase beta-1 [K05858; EC 3.1.4.11]
  PLCB2 (123234085): 1-phosphatidylinositol 4,5-bisphosphate phosphodiesterase beta-2 [K05858; EC 3.1.4.11]
  PLCB4 (123236899): 1-phosphatidylinositol 4,5-bisphosphate phosphodiesterase beta-4 isoform X1 [K05858; EC 3.1.4.11]
  PLCB3 (123252777): 1-phosphatidylinositol 4,5-bisphosphate phosphodiesterase beta-3 [K05858; EC 3.1.4.11]
  CAMK4 (123231353): calcium/calmodulin-dependent protein kinase type IV [K05869; EC 2.7.11.17]
  CREB1 (123242713): cyclic AMP-responsive element-binding protein 1 isoform X1 [K05870]
  123254622: guanine nucleotide-binding protein G(I)/G(S)/G(T) subunit beta-3 [K07825]
  KRAS (123248684): GTPase KRas isoform X1 [K07827]
  123251828: GTPase KRas [K07827]
  123232515: GTPase NRas-like [K07828]
  NRAS (123247194): GTPase NRas [K07828]
  ADCY1 (123247570): adenylate cyclase type 1 [K08041; EC 4.6.1.1]
  ADCY2 (123252650): adenylate cyclase type 2 [K08042; EC 4.6.1.1]
  ADCY3 (123235004): adenylate cyclase type 3 isoform X1 [K08043; EC 4.6.1.1]
  ADCY4 (123237960): adenylate cyclase type 4 [K08044; EC 4.6.1.1]
  ADCY5 (123242354): adenylate cyclase type 5 isoform X1 [K08045; EC 4.6.1.1]
  ADCY6 (123250524): adenylate cyclase type 6 [K08046; EC 4.6.1.1]
  ADCY7 (123233664): adenylate cyclase type 7 [K08047; EC 4.6.1.1]
  ADCY8 (123241596): adenylate cyclase type 8 [K08048; EC 4.6.1.1]
  ADCY9 (123231736): adenylate cyclase type 9 isoform X1 [K08049; EC 4.6.1.1]
  CREB3 (123232395): cyclic AMP-responsive element-binding protein 3 [K09048]
  CREB3L3 (123242984): cyclic AMP-responsive element-binding protein 3-like protein 3 isoform X1 [K09048]
  CREB3L4 (123247071): LOW QUALITY PROTEIN: cyclic AMP-responsive element-binding protein 3-like protein 4 [K09048]
  CREB3L2 (123249476): cyclic AMP-responsive element-binding protein 3-like protein 2 [K09048]
  CREB3L1 (123252575): cyclic AMP-responsive element-binding protein 3-like protein 1 [K09048]
  SLC5A7 (123239766): high affinity choline transporter 1 [K14387]
  SLC18A3 (123236374): vesicular acetylcholine transporter [K14636]
  PRKCB (123231861): protein kinase C beta type isoform X1 [K19662; EC 2.7.11.13]
  123254168: protein kinase C gamma type-like [K19663; EC 2.7.11.13]
  123255143: protein kinase C gamma type-like [K19663; EC 2.7.11.13]
  PIK3CG (123248941): phosphatidylinositol 4,5-bisphosphate 3-kinase catalytic subunit gamma isoform [K21289; EC 2.7.1.153]
  PIK3R5 (123244349): phosphoinositide 3-kinase regulatory subunit 5 isoform X1 [K21290]
